Organism: Vreelandella andesensis. Proteins placed by automatic annotation (unreviewed entries).

Sub-pathway: biotin from 7,8-diaminononanoate
Step 2 of 2: biotin synthase (EC 2.8.1.6). Genes: bioB (ELY33_12560, A0A433KJT2)
  (4R,5S)-dethiobiotin + (sulfur carrier)-SH + 2 reduced [2Fe-2S]-[ferredoxin] + 2 S-adenosyl-L-methionine = (sulfur carrier)-H + biotin + 2 5'-deoxyadenosine + 2 L-methionine + 2 oxidized [2Fe-2S]-[ferredoxin] [RHEA:22060]

Pathway: biotin biosynthesis (cofactor biosynthesis) in Vreelandella andesensis.
